MapMan bin: Protein modification > acetylation > NatC N-terminal acetylase complex > catalytic component NAA30
Species: Brassica rapa
Database: MapMan bin assignment (PLAZA 5.0)
Identifier: 18.2.3.1
Parent bin: Protein modification > acetylation > NatC N-terminal acetylase complex

Genes assigned to this bin (1):
- BraA05t19756Z
